Protein lipoylation via endogenous pathway in Thiohalorhabdus denitrificans

Class: Protein modification. Proteins placed by automatic annotation (unreviewed entries).

Sub-pathway: protein N(6)-(lipoyl)lysine from octanoyl-[acyl-carrier-protein]
Step 1 of 2: lipoyl(octanoyl) transferase (EC 2.3.1.181). Genes: lipB (SAMN05661077_2239, A0A1G5G8V7)
  octanoyl-[ACP] + L-lysyl-[protein] = N(6)-octanoyl-L-lysyl-[protein] + holo-[ACP] + H(+) [RHEA:17665]
Step 2 of 2: lipoyl synthase (EC 2.8.1.8). Genes: lipA (SAMN05661077_0992, A0A1G5CBU7), lipA (SAMN05661077_2238, A0A1G5G8K3)
  [[Fe-S] cluster scaffold protein carrying a second [4Fe-4S](2+) cluster] + N(6)-octanoyl-L-lysyl-[protein] + 2 oxidized [2Fe-2S]-[ferredoxin] + 2 S-adenosyl-L-methionine + 4 H(+) = [[Fe-S] cluster scaffold protein] + N(6)-[(R)-dihydrolipoyl]-L-lysyl-[protein] + 4 Fe(3+) + 2 hydrogen sulfide + 2 5'-deoxyadenosine + 2 L-methionine + 2 reduced [2Fe-2S]-[ferredoxin] [RHEA:16585]
